Target: Lrch2
Organism: Rattus norvegicus (translated from human by orthology)
Evidence: text mining, prediction, high-throughput screens or automatic expansion of pathway diagrams; not curated as such by hand
Identifier: D4A456

Text-mined or predicted regulation:
Transcription factors without a cited paper, each regulates transcription of Lrch2: A0A8I5ZMQ8, Egr1, Foxa1, Gata2 [PAZAR, DoRothEA confidence D]; Foxp1 [ARACNe-GTEx, PAZAR, DoRothEA confidence D]